Organism: Rattus norvegicus (translated from human by orthology)

Regulation collected from pathway and interaction resources:
- Bcl2l11 (Bcl-2-like protein 11) inhibits [this gene product] [HINT, HPRD, HuRI, IntAct, Lit-BM-17, SPIKE; PMID 18812174, 31898401, 9731710, 16697956, 32296183, 15694340, 17145710]
- D4A0S1 activates [this gene product] [SPIKE; PMID 17360647, 19010791]
- Myc (Myc proto-oncogene protein) inhibits [this gene product] [SPIKE; PMID 17093053]
- Nfkb1 activates [this gene product] [ACSN, Wang; PMID 10049356]
- Signalling regulators without a cited paper, each activates [this gene product]: Rela [Wang]
- Nfkb1 induces transcription of [this gene product] [DoRothEA-A, ENCODE-distal, ENCODE-proximal, HTRI, HTRIdb, KEGG, TRRUST, DoRothEA confidence A; PMID 10733571, 11880364, 12665576, 15592513, 17000776, 19343319]
- Rela induces transcription of [this gene product] [DoRothEA-A, HTRI, HTRIdb, KEGG, SIGNOR, TRRUST, DoRothEA confidence A; PMID 10049356, 10733571, 11880364, 15592513, 17000776, 19343319]
- E2f4 regulates transcription of [this gene product] [HTRIdb; PMID 17531812]
- Foxo1 (Forkhead box protein O1) induces transcription of [this gene product] [TFactS; PMID 15632117]
- Foxp3 regulates transcription of [this gene product] [HTRIdb; PMID 20554955]
- Hdac1 (Histone deacetylase 1) induces transcription of [this gene product] [TRRUST; PMID 17000776]
- Mitf represses transcription of [this gene product] [PAZAR, TRRUST, DoRothEA confidence A; PMID 23447565]
- Rel induces transcription of [this gene product] [TRRUST, DoRothEA confidence D; PMID 11880364]
- Transcription factors without a cited paper, each regulates transcription of [this gene product]: D4A0S1 [TFe, DoRothEA confidence A]
- Binding partners, no direction known: A0A8I6GCB5 [HINT, HPRD, InnateDB, SPIKE; PMID 10753914, 14766748, 16189514]; A6JB34 [HINT, HPRD, InnateDB, SPIKE; PMID 10753914, 14766748, 16189514]; Bad [HINT, HPRD, SPIKE; PMID 11483855, 15694340, 10381646, 16189514]; Bid [BioGRID, HINT, HPRD, Lit-BM-17, SPIKE; PMID 11929871, 15694340, 16697956, 16189514]; Bik [HINT, HPRD, HuRI, InnateDB, IntAct, SPIKE; PMID 15694340, 10381646, 25416956, 31515488, 32296183, 16189514]; F7EQF3 [HPRD, HuRI, InnateDB, IntAct, SPIKE; PMID 10381646, 25416956, 32296183, 16189514]; Grb2 [HPRD, SPIKE; PMID 9670936, 16189514]; Nr4a1 [HPRD, SPIKE; PMID 18835031]

Target: A6I200
Identifier: A6I200